L-histidine degradation into L-glutamate in Enterococcus thailandicus

Class: Amino-acid degradation. Proteins placed by automatic annotation (unreviewed entries).

Sub-pathway: N-formimidoyl-L-glutamate from L-histidine
Step 1 of 3: histidine ammonia-lyase (EC 4.3.1.3). Genes: hutH (A6E74_09230, A0A179EPY4)
  L-histidine = trans-urocanate + NH4(+) [RHEA:21232]
Step 2 of 3: urocanate hydratase (EC 4.2.1.49). Genes: A6E74_09185 (A0A179EPX1)
  4-imidazolone-5-propanoate = trans-urocanate + H2O [RHEA:13101]
Step 3 of 3: imidazolonepropionase (EC 3.5.2.7). Genes: hutI (A6E74_09190, A0A179EPW8)
  4-imidazolone-5-propanoate + H2O = N-formimidoyl-L-glutamate [RHEA:23660]

Not placed at a step:
Other members. Genes: A6E74_09205 (A0A179EQY3)
